D-Amino acid metabolism - Luteipulveratus mongoliensis
KEGG pathway lmoi00470
Organism: Luteipulveratus mongoliensis (Prokaryotes > Bacteria > Actinomycetota > Luteipulveratus)
Genes are placed on KEGG's reference pathway by orthology. The organism may not use every step.
Class: Metabolism > Metabolism of other amino acids

Reactions:
* cis-4-Hydroxy-D-proline => 1-Pyrroline-4-hydroxy-2-carboxylate. cis-4-Hydroxy-D-proline + Acceptor <=> 1-Pyrroline-4-hydroxy-2-carboxylate + Reduced acceptor (R11428, EC 1.5.99.-). Catalysed by D-hydroxyproline dehydrogenase subunit alpha: VV02_11055.
* 1-Pyrroline-4-hydroxy-2-carboxylate => 2,5-Dioxopentanoate. 1-Pyrroline-4-hydroxy-2-carboxylate + H2O <=> 2,5-Dioxopentanoate + Ammonia (R02280, EC 3.5.4.22). Catalysed by 1-pyrroline-4-hydroxy-2-carboxylate deaminase: VV02_11050.
* L-Arginine <=> D-Arginine (R00567, EC 5.1.1.10). Catalysed by amino-acid racemase: VV02_01305.
* L-Alanine <=> D-Alanine (R00401, EC 5.1.1.1). Catalysed by alanine racemase: VV02_09350.
* D-Alanine => D-Alanyl-D-alanine. ATP + 2 D-Alanine <=> ADP + Orthophosphate + D-Alanyl-D-alanine (R01150, EC 6.3.2.4). Catalysed by D-alanine-D-alanine ligase: VV02_11555.
* L-Aspartate <=> D-Aspartate (R00491, EC 5.1.1.13). Catalysed by aspartate racemase: VV02_09860.
* L-Glutamine <=> D-Glutamine (R00579, EC 5.1.1.10). Catalysed by amino-acid racemase: VV02_01305.
* D-Glutamine => D-Glutamate. D-Glutamine + H2O <=> D-Glutamate + Ammonia (R01579, EC 3.5.1.2). Catalysed by glutaminase: VV02_00085.
* D-Glutamate => UDP-N-acetylmuramoyl-L-alanyl-D-glutamate. ATP + UDP-N-acetylmuramoyl-L-alanine + D-Glutamate <=> ADP + Orthophosphate + UDP-N-acetylmuramoyl-L-alanyl-D-glutamate (R02783, EC 6.3.2.9). Catalysed by UDP-N-acetylmuramoylalanine--D-glutamate ligase: murD (VV02_17385).
* L-Glutamate <=> D-Glutamate (R00260, EC 5.1.1.3). Catalysed by glutamate racemase: VV02_18885.
* L-Serine <=> D-Serine (R00589, EC 5.1.1.10). Catalysed by amino-acid racemase: VV02_01305.
* L-Ornithine <=> D-Ornithine (R00672, EC 5.1.1.10). Catalysed by amino-acid racemase: VV02_01305.
* D-Phenylalanine => Phenylpyruvate. D-Phenylalanine + H2O + Quinone <=> Phenylpyruvate + Ammonia + Hydroquinone (R01374, EC 1.4.5.1). Catalysed by D-amino-acid dehydrogenase: VV02_06790, VV02_23655.
* L-Cysteine <=> D-Cysteine (R00903, EC 5.1.1.10). Catalysed by amino-acid racemase: VV02_01305.
* L-Proline <=> D-Proline (R01255, EC 5.1.1.4). Catalysed by proline racemase: VV02_11045.
* LL-2,6-Diaminoheptanedioate <=> meso-2,6-Diaminoheptanedioate (R02735, EC 5.1.1.7). Catalysed by diaminopimelate epimerase: VV02_17855.
* meso-2,6-Diaminoheptanedioate => L-Lysine. meso-2,6-Diaminoheptanedioate <=> L-Lysine + CO2 (R00451, EC 4.1.1.20). Catalysed by diaminopimelate decarboxylase: VV02_08755, VV02_19640, VV02_24235.
* L-Lysine <=> D-Lysine (R00460, EC 5.1.1.10). Catalysed by amino-acid racemase: VV02_01305.
